Organism: Wenyingzhuangia fucanilytica. Proteins placed by automatic annotation (unreviewed entries).

Sub-pathway: GMP from XMP (L-Gln route)
Step 1 of 1: GMP synthase (glutamine-hydrolyzing) (EC 6.3.5.2). Genes: guaA (AXE80_03035, A0A1B1Y3I2)
  XMP + L-glutamine + ATP + H2O = GMP + L-glutamate + AMP + diphosphate + 2 H(+) [RHEA:11680]

Pathway: GMP biosynthesis (purine metabolism) in Wenyingzhuangia fucanilytica.
